Pathway: Base excision repair - Streptomyces carpaticus SCPM-O-B-9993
KEGG pathway scaf03410
Organism: Streptomyces carpaticus SCPM-O-B-9993 (Prokaryotes > Bacteria > Actinomycetota > Kitasatosporales)
The steps and any description are KEGG's general ones. This genome's genes are matched to them by orthology.
Only part of this genome's gene assignments is listed here.
Class: Genetic Information Processing > Replication and repair

## Genes
* mutM (N0X72_22565): formamidopyrimidine-DNA glycosylase [K10563; EC 3.2.2.23, 4.2.99.18]
